UDP-alpha-D-glucuronate biosynthesis in Micromonospora rhizosphaerae

Class: Nucleotide-sugar biosynthesis. Proteins placed by automatic annotation (unreviewed entries).

Sub-pathway: UDP-alpha-D-glucuronate from UDP-alpha-D-glucose
Step 1 of 1: UDP-glucose 6-dehydrogenase (EC 1.1.1.22). Genes: GA0070624_1774 (A0A1C6RR18), GA0070624_4917 (A0A1C6SX32)
  UDP-alpha-D-glucose + 2 NAD(+) + H2O = UDP-alpha-D-glucuronate + 2 NADH + 3 H(+) [RHEA:23596]
